Pathway: Vancomycin resistance - Salinibacter ruber DSM 13855
KEGG pathway sru01502
Organism: Salinibacter ruber DSM 13855 (Prokaryotes > Bacteria > Rhodothermota > Salinibacter)
The steps and any description are KEGG's general ones. This genome's genes are matched to them by orthology.
Class: Human Diseases > Drug resistance: antimicrobial

[Genes]
SRU_2197: D-alanine--D-alanine ligase [K01921; EC 6.3.2.4]
SRU_1135: D-ala D-ala ligase C-terminus superfamily [K01921; EC 6.3.2.4]
alr (SRU_0573): alanine racemase [K01775; EC 5.1.1.1]
SRU_2342: Mur ligase family, glutamate ligase domain protein [K01929; EC 6.3.2.10]
mraY (SRU_0557): phospho-N-acetylmuramoyl-pentapeptide-transferase [K01000; EC 2.7.8.13]
murG (SRU_0560): undecaprenyldiphospho-muramoylpentapeptide beta-N-acetylglucosaminyltransferase [K02563; EC 2.4.1.227]
